A KEGG organism pathway
Organism: Macrococcus epidermidis (Prokaryotes > Bacteria > Bacilli > Macrococcus)
Derived from the reference map by orthology, which does not show that the pathway is active here.
Only part of this genome's gene assignments is listed here.

Reaction sequence 1
1) Tetrahydrofolate <=> 5,10-Methylenetetrahydrofolate. 5,10-Methylenetetrahydrofolate + Glycine + H2O <=> Tetrahydrofolate + L-Serine (R00945, EC 2.1.2.1). Catalysed by glycine hydroxymethyltransferase: KFV12_11750.
2) 5,10-Methylenetetrahydrofolate <=> 5,10-Methenyltetrahydrofolate. 5,10-Methylenetetrahydrofolate + NADP+ <=> 5,10-Methenyltetrahydrofolate + NADPH (R01220, EC 1.5.1.5). Catalysed by methylenetetrahydrofolate dehydrogenase (NADP+) / methenyltetrahydrofolate cyclohydrolase: folD (KFV12_04945).
3) 5,10-Methenyltetrahydrofolate <=> 10-Formyltetrahydrofolate. 5,10-Methenyltetrahydrofolate + H2O <=> 10-Formyltetrahydrofolate + H+ (R01655, EC 3.5.4.9). Catalysed by methylenetetrahydrofolate dehydrogenase (NADP+) / methenyltetrahydrofolate cyclohydrolase: folD.
4) 10-Formyltetrahydrofolate <=> Tetrahydrofolate. Tetrahydrofolate + Formate + ATP <=> ADP + Orthophosphate + 10-Formyltetrahydrofolate (R00943, EC 6.3.4.3). Catalysed by formate--tetrahydrofolate ligase: KFV12_09475.

Further reactions
  L-Cystathionine => L-Cysteine. L-Cystathionine + H2O <=> L-Cysteine + Ammonia + 2-Oxobutanoate (R01001, EC 4.4.1.1). Catalysed by cystathionine gamma-lyase / homocysteine desulfhydrase: KFV12_11885.
  L-Methionine => S-Adenosyl-L-methionine. Orthophosphate + Diphosphate + S-Adenosyl-L-methionine <=> ATP + L-Methionine + H2O (R00177, EC 2.5.1.6). Catalysed by S-adenosylmethionine synthetase: metK (KFV12_10065).
  Tetrahydrofolate <=> 5,10-Methylenetetrahydrofolate. [Protein]-S8-aminomethyldihydrolipoyllysine + Tetrahydrofolate <=> Dihydrolipoylprotein + 5,10-Methylenetetrahydrofolate + Ammonia (R04125, EC 2.1.2.10). Catalysed by glycine cleavage system T protein (aminomethyltransferase): gcvT (KFV12_08180).
  5,10-Methylenetetrahydrofolate <=> Dihydrofolate. dUMP + 5,10-Methylenetetrahydrofolate <=> Dihydrofolate + dTMP (R02101, EC 2.1.1.45). Catalysed by thymidylate synthase: KFV12_07380.
  Dihydrofolate <=> Tetrahydrofolate. Tetrahydrofolate + NAD+ <=> Dihydrofolate + NADH + H+ (R00936, EC 1.5.1.3). Catalysed by dihydrofolate reductase: KFV12_07375.
  Dihydrofolate <=> Tetrahydrofolate. Tetrahydrofolate + NADP+ <=> Dihydrofolate + NADPH + H+ (R00939, EC 1.5.1.3). Catalysed by dihydrofolate reductase: KFV12_07375.
  5,10-Methenyltetrahydrofolate => Folinic acid. Folinic acid <=> 5,10-Methenyltetrahydrofolate + H2O (R02300, EC 2.1.2.10). Catalysed by glycine cleavage system T protein (aminomethyltransferase): gcvT.
  Folinic acid => 5,10-Methenyltetrahydrofolate. ATP + Folinic acid + H+ <=> ADP + Orthophosphate + 5,10-Methenyltetrahydrofolate (R02301, EC 6.3.3.2). Catalysed by 5-formyltetrahydrofolate cyclo-ligase: KFV12_08250.
  5,10-Methenyltetrahydrofolate => Tetrahydrofolate. 5'-Phosphoribosylglycinamide + 5,10-Methenyltetrahydrofolate + H2O <=> 5'-Phosphoribosyl-N-formylglycinamide + Tetrahydrofolate (R04326, EC 2.1.2.2). Catalysed by phosphoribosylglycinamide formyltransferase 1: purN (KFV12_04990).
  10-Formyltetrahydrofolate <=> Tetrahydrofolate. 10-Formyltetrahydrofolate + 5'-Phosphoribosylglycinamide <=> Tetrahydrofolate + 5'-Phosphoribosyl-N-formylglycinamide (R04325, EC 2.1.2.2). Catalysed by phosphoribosylglycinamide formyltransferase 1: purN.
  10-Formyltetrahydrofolate <=> Tetrahydrofolate. 10-Formyltetrahydrofolate + 1-(5'-Phosphoribosyl)-5-amino-4-imidazolecarboxamide <=> Tetrahydrofolate + 1-(5'-Phosphoribosyl)-5-formamido-4-imidazolecarboxamide (R04560, EC 2.1.2.3). Catalysed by phosphoribosylaminoimidazolecarboxamide formyltransferase / IMP cyclohydrolase: purH (KFV12_04995).
  Folate => Tetrahydrofolate. Tetrahydrofolate + 2 NAD+ <=> Folate + 2 NADH + 2 H+ (R00937, EC 1.5.1.3). Catalysed by dihydrofolate reductase: KFV12_07375.
  Folate => Tetrahydrofolate. Tetrahydrofolate + 2 NADP+ <=> Folate + 2 NADPH + 2 H+ (R00940, EC 1.5.1.3). Catalysed by dihydrofolate reductase: KFV12_07375.
  Folate <=> Dihydrofolate. Dihydrofolate + NAD+ <=> Folate + NADH + H+ (R02235, EC 1.5.1.3). Catalysed by dihydrofolate reductase: KFV12_07375.
  Folate <=> Dihydrofolate. Dihydrofolate + NADP+ <=> Folate + NADPH + H+ (R02236, EC 1.5.1.3). Catalysed by dihydrofolate reductase: KFV12_07375.

Other genes on the map
  gcvPA (KFV12_08175): aminomethyl-transferring glycine dehydrogenase subunit GcvPA [K00282; EC 1.4.4.2]
  gcvPB (KFV12_08170): aminomethyl-transferring glycine dehydrogenase subunit GcvPB [K00283; EC 1.4.4.2]
  lpdA (KFV12_02380): dihydrolipoyl dehydrogenase [K00382; EC 1.8.1.4]
  lpdA (KFV12_05100): dihydrolipoyl dehydrogenase [K00382; EC 1.8.1.4]
  gcvH (KFV12_04190): glycine cleavage system protein GcvH [K02437]

This pathway is One carbon pool by folate - Macrococcus epidermidis.
KEGG pathway mepi00670
Class: Metabolism > Metabolism of cofactors and vitamins

Modules complete in this genome
  Tetrahydrofolate biosynthesis, GTP => THF (M00126)
  C1-unit interconversion, prokaryotes (M00140)
  Glycine cleavage system (M00621)
